Organism: Agathobacter ruminis. Proteins placed by automatic annotation (unreviewed entries).

Sub-pathway: glycine from L-serine
Step 1 of 1: glycine hydroxymethyltransferase (EC 2.1.2.1). Genes: glyA (CSX02_03960, A0A2G3E4G1)
  (6R)-5,10-methylene-5,6,7,8-tetrahydrofolate + glycine + H2O = (6S)-5,6,7,8-tetrahydrofolate + L-serine [RHEA:15481]

Pathway: glycine biosynthesis (amino-acid biosynthesis) in Agathobacter ruminis.
